Pathway: Vancomycin resistance - Corynebacterium crudilactis
KEGG pathway ccjz01502
Organism: Corynebacterium crudilactis (Prokaryotes > Bacteria > Actinomycetota > Corynebacterium)
Genes are placed on KEGG's reference pathway by orthology. The organism may not use every step.
Class: Human Diseases > Drug resistance: antimicrobial

Genes
* ccrud_06445: D-alanine--D-alanine ligase A [K01921; EC 6.3.2.4]
* ccrud_03000: alanine racemase [K01775; EC 5.1.1.1]
* ccrud_09470: UDP-N-acetylmuramoyl-tripeptide--D-alanyl-D-alanine ligase [K01929; EC 6.3.2.10]
* ccrud_09465: phospho-N-acetylmuramoyl-pentapeptide-transferase [K01000; EC 2.7.8.13]
* ccrud_09450: undecaprenyldiphospho-muramoylpentapeptide beta-N-acetylglucosaminyltransferase [K02563; EC 2.4.1.227]
